Thiamine diphosphate biosynthesis in Aidingimonas halophila

Class: Cofactor biosynthesis. Proteins placed by automatic annotation (unreviewed entries).

Sub-pathway: thiamine phosphate from 4-amino-2-methyl-5-diphosphomethylpyrimidine and 4-methyl-5-(2-phosphoethyl)-thiazole
Step 1 of 1: thiamine phosphate synthase (EC 2.5.1.3). Genes: thiE (SAMN05443545_103236, A0A1H2XL93)
  2-[(2R,5Z)-2-carboxy-4-methylthiazol-5(2H)-ylidene]ethyl phosphate + 4-amino-2-methyl-5-(diphosphooxymethyl)pyrimidine + 2 H(+) = thiamine phosphate + CO2 + diphosphate [RHEA:47844]
  2-(2-carboxy-4-methylthiazol-5-yl)ethyl phosphate + 4-amino-2-methyl-5-(diphosphooxymethyl)pyrimidine + 2 H(+) = thiamine phosphate + CO2 + diphosphate [RHEA:47848]
  4-methyl-5-(2-phosphooxyethyl)-thiazole + 4-amino-2-methyl-5-(diphosphooxymethyl)pyrimidine + H(+) = thiamine phosphate + diphosphate [RHEA:22328]

Sub-pathway: thiamine diphosphate from thiamine phosphate
Step 1 of 1: thiamine-phosphate kinase (EC 2.7.4.16). Genes: thiL (SAMN05443545_101428, A0A1H2RXQ6)
  thiamine phosphate + ATP = thiamine diphosphate + ADP [RHEA:15913]

Not placed at a step:
Member: tRNA uracil 4-sulfurtransferase (EC 2.8.1.4). Genes: thiI (SAMN05443545_101541, A0A1H2SFX8)
  [ThiI sulfur-carrier protein]-S-sulfanyl-L-cysteine + a uridine in tRNA + 2 reduced [2Fe-2S]-[ferredoxin] + ATP + H(+) = [ThiI sulfur-carrier protein]-L-cysteine + a 4-thiouridine in tRNA + 2 oxidized [2Fe-2S]-[ferredoxin] + AMP + diphosphate [RHEA:24176]
  [ThiS sulfur-carrier protein]-C-terminal Gly-Gly-AMP + S-sulfanyl-L-cysteinyl-[cysteine desulfurase] + AH2 = [ThiS sulfur-carrier protein]-C-terminal-Gly-aminoethanethioate + L-cysteinyl-[cysteine desulfurase] + A + AMP + 2 H(+) [RHEA:43340]
Member: phosphomethylpyrimidine synthase (EC 4.1.99.17). Genes: thiC (SAMN05443545_10754, A0A1H3E9T9)
  5-amino-1-(5-phospho-beta-D-ribosyl)imidazole + S-adenosyl-L-methionine = 4-amino-2-methyl-5-(phosphooxymethyl)pyrimidine + CO + 5'-deoxyadenosine + formate + L-methionine + 3 H(+) [RHEA:24840]
Member: thiazole synthase (EC 2.8.1.10). Genes: thiG (SAMN05443545_103351, A0A1H2Y294)
  [ThiS sulfur-carrier protein]-C-terminal-Gly-aminoethanethioate + 2-iminoacetate + 1-deoxy-D-xylulose 5-phosphate = [ThiS sulfur-carrier protein]-C-terminal Gly-Gly + 2-[(2R,5Z)-2-carboxy-4-methylthiazol-5(2H)-ylidene]ethyl phosphate + 2 H2O + H(+) [RHEA:26297]
Member: aminopyrimidine aminohydrolase (EC 3.5.99.2). Genes: SAMN05443545_10756 (A0A1H3EAC2)
  4-amino-5-aminomethyl-2-methylpyrimidine + H2O = 4-amino-5-hydroxymethyl-2-methylpyrimidine + NH4(+) [RHEA:31799]
  thiamine + H2O = 5-(2-hydroxyethyl)-4-methylthiazole + 4-amino-5-hydroxymethyl-2-methylpyrimidine + H(+) [RHEA:17509]
Other members. Genes: SAMN05443545_103235 (A0A1H2XLS0), SAMN05443545_103368 (A0A1H2Y4H9), SAMN05443545_11212 (A0A1H3HGR3)
